# NTRK2
Organism: Homo sapiens
Modification: phosphorylation
Evidence: text mining, prediction, high-throughput screens or automatic expansion of pathway diagrams; not curated as such by hand; the effect may be indirect
Protein name: BDNF/NT-3 growth factors receptor

Proteins and sites reported downstream:
- ADAM17: Thr735 [Sparser; PMID 21411748]
- CDK5: Tyr15 [REACH, RLIMS-P, Sparser; PMID 17341134, 28316897]
- FYN: Tyr420 [REACH; PMID 26252487]
- GRIN2B: Tyr1474 [REACH; PMID 30547417]
- GSK3B: Ser9 [REACH; PMID 25942043]
- PTK2B: Tyr402 [Sparser; PMID 20156366]
- SRC: Tyr419 [REACH; PMID 26947127]